# Xylene degradation - Actinacidiphila reveromycinica
KEGG pathway arev00622
Organism: Actinacidiphila reveromycinica (Prokaryotes > Bacteria > Actinomycetota > Actinacidiphila)
Derived from the reference map by orthology, which does not show that the pathway is active here.
Class: Metabolism > Xenobiotics biodegradation and metabolism

[Xylene degradation, xylene => methylbenzoate (module M00537, partly present)]
(1) p-Xylene => 4-Methylbenzyl alcohol. Reaction R05288. No gene is listed for this step.
(2) 4-Methylbenzyl alcohol => p-Tolualdehyde. 4-Methylbenzyl alcohol + NAD+ <=> p-Tolualdehyde + NADH + H+ (R05282, EC 1.1.1.90). Catalysed by aryl-alcohol dehydrogenase: RVR_57, revE (RVR_8630).
(3) p-Tolualdehyde => Toluate. p-Tolualdehyde + NADP+ + H2O <=> Toluate + NADPH + H+ (R05289, EC 1.2.1.28). Catalysed by benzaldehyde dehydrogenase (NAD): RVR_9969.
(4) New starting compound: o-Xylene => 2-Methylbenzyl alcohol. Reaction R05442. No gene is listed for this step.
(5) 2-Methylbenzyl alcohol => 2-Methylbenzaldehyde. 2-Methylbenzyl alcohol + NAD+ <=> 2-Methylbenzaldehyde + NADH + H+ (R05348, EC 1.1.1.90). Catalysed by aryl-alcohol dehydrogenase: RVR_57, revE.
(6) 2-Methylbenzaldehyde => o-Toluate. 2-Methylbenzaldehyde + NADP+ + H2O <=> o-Toluate + NADPH + H+ (R05663, EC 1.2.1.28). Catalysed by benzaldehyde dehydrogenase (NAD): RVR_9969.
(7) New starting compound: m-Xylene => 3-Methylbenzyl alcohol. Reaction R05443. No gene is listed for this step.
(8) 3-Methylbenzyl alcohol => 3-Methylbenzaldehyde. 3-Methylbenzyl alcohol + NAD+ <=> 3-Methylbenzaldehyde + NADH + H+ (R05347, EC 1.1.1.90). Catalysed by aryl-alcohol dehydrogenase: RVR_57, revE.
(9) 3-Methylbenzaldehyde => m-Methylbenzoate. 3-Methylbenzaldehyde + NADP+ + H2O <=> m-Methylbenzoate + NADPH + H+ (R05664, EC 1.2.1.28). Catalysed by benzaldehyde dehydrogenase (NAD): RVR_9969.
